Organism: Amaranthus hypochondriacus
Source: AhypochondriacusCyc enzyme list, placed on PMN pathways by enzyme name (computationally predicted pathway/genome database)

Reaction steps:
1. L-fucopyranose + ATP => β-L-fucose 1-phosphate + ADP + H+ (EC 2.7.1.52)
   no enzyme is linked to this step in the database
2. H+ + β-L-fucose 1-phosphate + GTP => GDP-β-L-fucose + diphosphate (EC 2.7.7.30)
   enzyme: GDP-L-fucose pyrophosphorylase, encoded by AH009526

Genes (1): AH009526

The pathway described above is: GDP-L-fucose biosynthesis II (from L-fucose)

Identifier: PWY-6
Synonyms: GDP-L-fucose biosynthesis (salvage pathway)
Pathway class: GDP-sugar Biosynthesis
Evidence in the reference record: author statement, experimental
References: PMID 5704313

Summary (from the reference record of this pathway):
General Information: L-Fucose is an important monosaccharide found in a diverse array of organisms. It is a carbohydrate component of bacterial lipopolysaccharides, mammalian and plant glycoproteins (such as the human antigenic glycoproteins or glycolipids of erythrocyte membranes) and various plant cell wall polysaccharides. It is found in xyloglucans and rhamnogalacturonans I and II. Fucosylation is performed by fucosyltransferases which require the activated form GDP-L-fucose (GDP-Fuc) as the donor substrate. The formation of UDP-Fuc occurs via two routes: a) a salvage pathway leading to the formation of UDP-Fuc from free L-fucose (this pathway), and b) a de novo synthesis route from GDP-D-mannose (GDP-L-fucose biosynthesis I (from GDP-D-mannose)). In plants, biosynthesis of GDP-L-fucose is thought to occur mainly through de novo synthesis. The primary role of the sugar salvage pathways is presumed to be in the recycling of sugars derived from the turnover of macromolecules such as polysaccharides, galactolipids and proteoglycans, which have sugar components. Although the presence of GDP-L-fucose pyrophosphorylase activity in sycamore cell cultures and corn roots has been suggested [PMID 5704313, 646802] no enzyme of this pathway have yet been described in plants.
